MapMan bin: Cytoskeleton organisation > plastid movement
Species: Phyllostachys edulis
Database: MapMan bin assignment (PLAZA 5.0)
Identifier: 20.5
Parent bin: Cytoskeleton organisation
Child terms with annotated genes: Cytoskeleton organisation > plastid movement > motility factor (CHUP) (2); Cytoskeleton organisation > plastid movement > accessory motility factor (KAC) (2); Cytoskeleton organisation > plastid movement > actin filament-bundling factor (THRUMIN) (1); Cytoskeleton organisation > plastid movement > actin stability factor (PMI1) (4); Cytoskeleton organisation > plastid movement > actin stability co-factor (PMIR) (2); Cytoskeleton organisation > plastid movement > actin filament reorganisation factor (JAC1) (2); Cytoskeleton organisation > plastid movement > WEB1-PMI2 actin filament reorganisation complex (6)

Cytoskeleton organisation > plastid movement > motility factor (CHUP) (2):
PH02Gene04178, PH02Gene22263

Cytoskeleton organisation > plastid movement > accessory motility factor (KAC) (2):
- PH02Gene23008
- PH02Gene08552

Cytoskeleton organisation > plastid movement > actin filament-bundling factor (THRUMIN) (1):
PH02Gene23848

Cytoskeleton organisation > plastid movement > actin stability factor (PMI1) (4):
PH02Gene29521 PH02Gene30302 PH02Gene37030 PH02Gene38018

Cytoskeleton organisation > plastid movement > actin stability co-factor (PMIR) (2):
- PH02Gene33361
- PH02Gene05051

Cytoskeleton organisation > plastid movement > actin filament reorganisation factor (JAC1) (2):
PH02Gene01588 PH02Gene39076

Cytoskeleton organisation > plastid movement > WEB1-PMI2 actin filament reorganisation complex (6):
- PH02Gene06587
- PH02Gene21861
- PH02Gene45300
- PH02Gene04406
- PH02Gene10613
- PH02Gene26574
